A KEGG organism pathway
Organism: Cellulomonas fengjieae (Prokaryotes > Bacteria > Actinomycetota > Cellulomonas)
Genes are placed on KEGG's reference pathway by orthology. The organism may not use every step.

## Reaction sequence 1
1. L-Glutamate => L-Glutamyl 5-phosphate. ATP + L-Glutamate <=> ADP + L-Glutamyl 5-phosphate (R00239, EC 2.7.2.11). Catalysed by glutamate 5-kinase: KG102_11495.
2. L-Glutamyl 5-phosphate => L-Glutamate 5-semialdehyde. L-Glutamate 5-semialdehyde + Orthophosphate + NADP+ <=> L-Glutamyl 5-phosphate + NADPH + H+ (R03313, EC 1.2.1.41). Catalysed by glutamate-5-semialdehyde dehydrogenase: KG102_11485.
3. L-Glutamate 5-semialdehyde <=> (S)-1-Pyrroline-5-carboxylate. L-Glutamate 5-semialdehyde <=> (S)-1-Pyrroline-5-carboxylate + H2O (R03314). Non-enzymatic.
4. (S)-1-Pyrroline-5-carboxylate <=> L-Proline. L-Proline + NADP+ <=> (S)-1-Pyrroline-5-carboxylate + NADPH + H+ (R01251, EC 1.5.1.2). Catalysed by pyrroline-5-carboxylate reductase: KG102_14020.

## Reaction sequence 2
1. L-Proline => (S)-1-Pyrroline-5-carboxylate. L-Proline + Quinone <=> (S)-1-Pyrroline-5-carboxylate + Hydroquinone (R01253, EC 1.5.5.2). Catalysed by RHH-type transcriptional regulator, proline utilization regulon repressor / proline dehydrogenase / delta 1-pyrroline-5-carboxylate dehydrogenase: KG102_12160.
2. (S)-1-Pyrroline-5-carboxylate <=> L-Glutamate 5-semialdehyde. L-Glutamate 5-semialdehyde <=> (S)-1-Pyrroline-5-carboxylate + H2O (R03314). Non-enzymatic.
3. L-Glutamate 5-semialdehyde => L-Glutamate. L-Glutamate 5-semialdehyde + NADP+ + H2O <=> L-Glutamate + NADPH + H+ (R13148, EC 1.2.1.88). Catalysed by RHH-type transcriptional regulator, proline utilization regulon repressor / proline dehydrogenase / delta 1-pyrroline-5-carboxylate dehydrogenase: KG102_12160.

## Reaction sequence 3
1. L-Ornithine <=> L-Glutamate 5-semialdehyde. L-Ornithine + 2-Oxoglutarate <=> L-Glutamate 5-semialdehyde + L-Glutamate (R00667, EC 2.6.1.13). Catalysed by ornithine--oxo-acid transaminase: rocD (KG102_02560).
2. L-Glutamate 5-semialdehyde <=> (S)-1-Pyrroline-5-carboxylate. L-Glutamate 5-semialdehyde <=> (S)-1-Pyrroline-5-carboxylate + H2O (R03314). Non-enzymatic.
3. (S)-1-Pyrroline-5-carboxylate <=> L-Proline. L-Proline + NAD+ <=> (S)-1-Pyrroline-5-carboxylate + NADH + H+ (R01248, EC 1.5.1.2). Catalysed by pyrroline-5-carboxylate reductase: KG102_14020. Alternatively: Reaction R01251 (KG102_14020), as in step 4 of reaction sequence 1.
4. L-Proline => (S)-1-Pyrroline-5-carboxylate. Reaction R01253 (KG102_12160), as in step 1 of reaction sequence 2.

## Reaction sequence 4 (genes listed for only part of it)
1. L-Arginine => L-Ornithine. L-Arginine + H2O <=> L-Ornithine + Urea (R00551, EC 3.5.3.1). Catalysed by arginase: KG102_03225. Alternatively: L-Arginine + 2 H2O <=> L-Ornithine + CO2 + 2 Ammonia (R13308, EC 3.5.3.27). Catalysed by arginine dihydrolase: KG102_02565.
2. L-Ornithine => Putrescine. Reaction R00670. No gene is listed for this step.

## Further reactions
* N4-Acetylaminobutanal => 4-Acetamidobutanoate. N4-Acetylaminobutanal + NAD+ + H2O <=> 4-Acetamidobutanoate + NADH + H+ (R05050, EC 1.2.1.3). Catalysed by aldehyde dehydrogenase (NAD+): KG102_03725.
* 4-Aminobutyraldehyde => 4-Aminobutanoate. 4-Aminobutyraldehyde + NADP+ + H2O <=> 4-Aminobutanoate + NADPH + H+ (R01986, EC 1.2.1.3). Catalysed by aldehyde dehydrogenase (NAD+): KG102_03725.
* 4-Aminobutyraldehyde => 4-Aminobutanoate. 4-Aminobutyraldehyde + NAD+ + H2O <=> 4-Aminobutanoate + NADH + H+ (R02549, EC 1.2.1.3). Catalysed by aldehyde dehydrogenase (NAD+): KG102_03725.
* L-Glutamate 5-semialdehyde => L-Glutamate. L-Glutamate 5-semialdehyde + NAD+ + H2O <=> L-Glutamate + NADH + H+ (R00245, EC 1.2.1.88). Catalysed by RHH-type transcriptional regulator, proline utilization regulon repressor / proline dehydrogenase / delta 1-pyrroline-5-carboxylate dehydrogenase: KG102_12160.
* (S)-1-Pyrroline-5-carboxylate => L-Glutamate. (S)-1-Pyrroline-5-carboxylate + NAD+ + 2 H2O <=> L-Glutamate + NADH + H+ (R00707, EC 1.2.1.88). Catalysed by RHH-type transcriptional regulator, proline utilization regulon repressor / proline dehydrogenase / delta 1-pyrroline-5-carboxylate dehydrogenase: KG102_12160.
* L-1-Pyrroline-3-hydroxy-5-carboxylate => Hydroxyproline. Hydroxyproline + NAD+ <=> L-1-Pyrroline-3-hydroxy-5-carboxylate + NADH + H+ (R03291, EC 1.5.1.2). Catalysed by pyrroline-5-carboxylate reductase: KG102_14020.
* L-1-Pyrroline-3-hydroxy-5-carboxylate => Hydroxyproline. Hydroxyproline + NADP+ <=> L-1-Pyrroline-3-hydroxy-5-carboxylate + NADPH + H+ (R03293, EC 1.5.1.2). Catalysed by pyrroline-5-carboxylate reductase: KG102_14020.
* L-4-Hydroxyglutamate semialdehyde => L-erythro-4-Hydroxyglutamate. L-erythro-4-Hydroxyglutamate + NADH + H+ <=> L-4-Hydroxyglutamate semialdehyde + NAD+ + H2O (R05051, EC 1.2.1.88). Catalysed by RHH-type transcriptional regulator, proline utilization regulon repressor / proline dehydrogenase / delta 1-pyrroline-5-carboxylate dehydrogenase: KG102_12160.
* L-erythro-4-Hydroxyglutamate => (4R)-4-Hydroxy-2-oxoglutarate. L-erythro-4-Hydroxyglutamate + 2-Oxoglutarate <=> (4R)-4-Hydroxy-2-oxoglutarate + L-Glutamate (R05052, EC 2.6.1.1). Catalysed by aspartate aminotransferase: KG102_13540.
* L-1-Pyrroline-3-hydroxy-5-carboxylate => L-erythro-4-Hydroxyglutamate. L-1-Pyrroline-3-hydroxy-5-carboxylate + NAD+ + 2 H2O <=> L-erythro-4-Hydroxyglutamate + NADH + H+ (R04444, EC 1.2.1.88). Catalysed by RHH-type transcriptional regulator, proline utilization regulon repressor / proline dehydrogenase / delta 1-pyrroline-5-carboxylate dehydrogenase: KG102_12160.
* L-1-Pyrroline-3-hydroxy-5-carboxylate => L-erythro-4-Hydroxyglutamate. L-1-Pyrroline-3-hydroxy-5-carboxylate + NADP+ + 2 H2O <=> L-erythro-4-Hydroxyglutamate + NADPH + H+ (R04445, EC 1.2.1.88). Catalysed by RHH-type transcriptional regulator, proline utilization regulon repressor / proline dehydrogenase / delta 1-pyrroline-5-carboxylate dehydrogenase: KG102_12160.

This pathway is Arginine and proline metabolism - Cellulomonas fengjieae.
KEGG pathway cfen00330
Class: Metabolism > Amino acid metabolism

## Modules complete in this genome
* Proline biosynthesis, glutamate => proline (M00015)
* Proline degradation, proline => glutamate (M00970)
